D-myo-inositol-5-phosphate metabolism

Organism: Corchorus capsularis
Source: CcapsularisCyc enzyme list, placed on PMN pathways by enzyme name (computationally predicted pathway/genome database)

Reactions in order:
1. a 1-phosphatidyl-1D-myo-inositol 4,5-bisphosphate + H2O => a 1-phosphatidyl-1D-myo-inositol 5-phosphate + phosphate (EC 3.1.3.78; RXN-9779)
   no enzyme is linked to this step in the database
   follows step 3
2. 1-phosphatidyl-1D-myo-inositol 3,5-bisphosphate + H2O => a 1-phosphatidyl-1D-myo-inositol 5-phosphate + phosphate (EC 3.1.3.95; RXN-10958)
   enzyme: phosphatidylinositol-3,5-bisphosphate 3-phosphatase, encoded by CCACVL1_05403, CCACVL1_05404
3. a 1-phosphatidyl-1D-myo-inositol 5-phosphate + ATP => a 1-phosphatidyl-1D-myo-inositol 4,5-bisphosphate + ADP + H+ (EC 2.7.1.149; 2.7.1.149-RXN)
   no enzyme is linked to this step in the database
   follows step 1
4. a 1-phosphatidyl-1D-myo-inositol 4,5-bisphosphate + H2O => a 1,2-diacyl-sn-glycerol + D-myo-inositol (1,4,5)-trisphosphate + H+ (EC 3.1.4.11; 3.1.4.11-RXN)
   enzyme: 1-phosphatidylinositol-4,5-bisphosphate phosphodiesterase, encoded by CCACVL1_30626, CCACVL1_30627, CCACVL1_13971, CCACVL1_10870, CCACVL1_10873, CCACVL1_10874

Genes (8): CCACVL1_05403, CCACVL1_05404, CCACVL1_30626, CCACVL1_30627, CCACVL1_13971, CCACVL1_10870, CCACVL1_10873, CCACVL1_10874

Identifier: PWY-6367
Pathway class: Cyclitol Biosynthesis; Phospholipid Biosynthesis
Linked pathways: 1-phosphatidyl-1D-myo-inositol 3,5-bisphosphate -> 3-phosphoinositide biosynthesis; D-myo-inositol (1,4,5)-trisphosphate -> D-myo-inositol (1,4,5)-trisphosphate degradation -> D-myo-inositol (1,3,4)-trisphosphate biosynthesis
Evidence in the reference record: experimental
References: PMID 18774718

Summary (from the reference record of this pathway):
General Background myo-Inositol-containing phospholipids play an important role in the control of cellular functions within eukaryotic cells, being part of the intracellular signal transductions pathways from various regulators, including hormones, neurotransmitters, growth factors, and serum [PMID 164246]. When these regulators interact with their receptors in cell membranes, they induce the hydrolysis of certain phosphoinositides to produce second messenger molecules. phosphatidylinositol 5-phosphate was discovered in 1997 in mammalian fibroblasts as a source for phosphatidylinositol 4,5-bisphosphate [PMID 9367159], and is still considered the least-characterized member of the phosphoinositol family. It is believed to play a role as a regulator of membrane trafficking [PMID 18774718]. The best established pathway for the synthesis of phosphatidylinositol 5-phosphate is the dephosphorylation of 1-phosphatidyl-1D-myo-inositol 3,5-bisphosphate, catalyzed by a number of myotubularin-related phosphatases, such as MTMR3 [PMID 11676921] and MTMR14 [PMID 17008356]. Another source for the compound is the removal of the 4-phosphate group from a 1-phosphatidyl-1D-myo-inositol 4,5-bisphosphate by either of two dedicated phsphatases, encoded by TMEM55A and TMEM55B [PMID 16365287]. It has been shown that phosphatidylinositol 5-phosphate is phosphorylated to a 1-phosphatidyl-1D-myo-inositol 4,5-bisphosphate by phosphatidylinositol-5-phosphate 4-kinase, encoded by PIP4K2A [PMID 9367159]. However, the concentration of phosphatidylinositol 5-phosphate in the cell is very low (about 2% of phosphatidylinositol 4-phosphate), and thus it is unlikely that its main role is as a source of a 1-phosphatidyl-1D-myo-inositol 4,5-bisphosphate biosynthesis. However, the exact role of this compound in the cell is still unknown.
